MapMan bin: Amino acid metabolism > amino acid racemization > PLP-dependent serine racemase
Species: Calamus simplicifolius
Database: MapMan bin assignment (PLAZA 5.0)
Identifier: 4.3.1
Parent bin: Amino acid metabolism > amino acid racemization

Genes assigned to this bin (2):
- CALSI_Maker00016882
- CALSI_Maker00033152
